Galactose metabolism in Planobispora longispora

Class: Carbohydrate metabolism. Proteins placed by automatic annotation (unreviewed entries).

Member: galactokinase (EC 2.7.1.6). Genes: galK (Plo01_76320, A0A8J3RU56)
  alpha-D-galactose + ATP = alpha-D-galactose 1-phosphate + ADP + H(+) [RHEA:13553]
Member: UDP-glucose--hexose-1-phosphate uridylyltransferase (EC 2.7.7.12). Genes: galT (Plo01_51950, A0A8J3W8D8)
  alpha-D-galactose 1-phosphate + UDP-alpha-D-glucose = alpha-D-glucose 1-phosphate + UDP-alpha-D-galactose [RHEA:13989]
Member: UDP-glucose 4-epimerase (EC 5.1.3.2). Genes: galE (Plo01_07570, A0A8J3W3H5)
  UDP-alpha-D-glucose = UDP-alpha-D-galactose [RHEA:22168]
